# RNA biosynthesis > transcriptional regulation > C2C2 transcription factor superfamily > GATA trancription factor families > transcription factor (D-GATA)

Organism: Daucus carota
Source: MapMan bin assignment (PLAZA 5.0)

Genes assigned to this bin (3):
- DCAR_000653
- DCAR_004591
- DCAR_008333

Identifier: 15.5.1.3.3
Parent bin: RNA biosynthesis > transcriptional regulation > C2C2 transcription factor superfamily > GATA trancription factor families
